4-aminobutanoate degradation in Spizaetus tyrannus

Class: Amino-acid degradation. Proteins placed by automatic annotation (unreviewed entries).

Member: succinate-semialdehyde dehydrogenase (NAD(+)) (EC 1.2.1.24); succinate-semialdehyde dehydrogenase [NAD(P)(+)] (EC 1.2.1.16). Genes: Aldh5a1 (SPITYR_R05511, A0A7L0BWS6)
  succinate semialdehyde + NAD(+) + H2O = succinate + NADH + 2 H(+) [RHEA:13217]
